MapMan bin: Photosynthesis > photophosphorylation > photosystem II > PS-II complex > component PsbM
Species: Populus trichocarpa
Database: MapMan bin assignment (PLAZA 5.0)
Identifier: 1.1.1.2.7
Parent bin: Photosynthesis > photophosphorylation > photosystem II > PS-II complex

Genes assigned to this bin (2):
- Potri.012G101301
- psbM (photosystem II protein M)
